N-Glycan biosynthesis - Primulina tabacum
KEGG pathway ptab00510
Organism: Primulina tabacum (Eukaryotes > Plants > Eudicots > African violet family)
The steps and any description are KEGG's general ones. This genome's genes are matched to them by orthology.
Only part of this genome's gene assignments is listed here.
Class: Metabolism > Glycan biosynthesis and metabolism

N-glycan precursor biosynthesis (module M00055, complete in this genome)
1) Dolichyl phosphate => N-Acetyl-D-glucosaminyldiphosphodolichol. UDP-N-acetyl-alpha-D-glucosamine + Dolichyl phosphate <=> UMP + N-Acetyl-D-glucosaminyldiphosphodolichol (R05969, EC 2.7.8.15). Catalysed by UDP-N-acetylglucosamine--dolichyl-phosphate N-acetylglucosaminephosphotransferase: 142540803, 142548399.
2) N-Acetyl-D-glucosaminyldiphosphodolichol => N,N'-Chitobiosyldiphosphodolichol. UDP-N-acetyl-D-glucosamine + N-Acetyl-D-glucosaminyldiphosphodolichol <=> UDP + N,N'-Chitobiosyldiphosphodolichol (R05970, EC 2.4.1.141). Catalysed by beta-1,4-N-acetylglucosaminyltransferase: 142524192, 142524193, 142524196; beta-1,4-N-acetylglucosaminyltransferase: 142522372, 142534219.
3) N,N'-Chitobiosyldiphosphodolichol => (GlcNAc)2 (Man)1 (PP-Dol)1. GDP-D-mannose + N,N'-Chitobiosyldiphosphodolichol <=> GDP + G00003 (R05972, EC 2.4.1.142). Catalysed by beta-1,4-mannosyltransferase: 142540682.
4) (GlcNAc)2 (Man)1 (PP-Dol)1 => (GlcNAc)2 (Man)2 (PP-Dol)1. GDP-D-mannose + G00003 <=> GDP + G00004 (R05973, EC 2.4.1.132). Catalysed by alpha-1,3/alpha-1,6-mannosyltransferase: 142536724.
5) (GlcNAc)2 (Man)2 (PP-Dol)1 => (GlcNAc)2 (Man)3 (PP-Dol)1. GDP-D-mannose + G00004 <=> GDP + G00005 (R06238, EC 2.4.1.257). Catalysed by alpha-1,3/alpha-1,6-mannosyltransferase: 142536724.
6) (GlcNAc)2 (Man)3 (PP-Dol)1 => (GlcNAc)2 (Man)4 (PP-Dol)1. G00005 + GDP-D-mannose <=> G10526 + GDP (R06127, EC 2.4.1.131). Catalysed by alpha-1,2-mannosyltransferase: 142540397, 142548756.
7) (GlcNAc)2 (Man)4 (PP-Dol)1 => (GlcNAc)2 (Man)5 (PP-Dol)1. G10526 + GDP-D-mannose <=> G00006 + GDP (R06128, EC 2.4.1.131). Catalysed by alpha-1,2-mannosyltransferase: 142540397, 142548756.
8) (GlcNAc)2 (Man)5 (PP-Dol)1 => (GlcNAc)2 (Man)6 (PP-Dol)1. Dolichyl phosphate D-mannose + G00006 <=> Dolichyl phosphate + G10595 (R06258, EC 2.4.1.258). Catalysed by alpha-1,3-mannosyltransferase: 142523680, 142529293.
9) (GlcNAc)2 (Man)6 (PP-Dol)1 => (GlcNAc)2 (Man)7 (PP-Dol)1. Dolichyl phosphate D-mannose + G10595 <=> Dolichyl phosphate + G10596 (R06259, EC 2.4.1.259). Catalysed by alpha-1,2-mannosyltransferase: 142518197.
10) (GlcNAc)2 (Man)7 (PP-Dol)1 => (GlcNAc)2 (Man)8 (PP-Dol)1. Dolichyl phosphate D-mannose + G10596 <=> Dolichyl phosphate + G10597 (R06260, EC 2.4.1.260). Catalysed by alpha-1,6-mannosyltransferase: 142529724.
11) (GlcNAc)2 (Man)8 (PP-Dol)1 => (GlcNAc)2 (Man)9 (PP-Dol)1. Dolichyl phosphate D-mannose + G10597 <=> Dolichyl phosphate + G00007 (R06261, EC 2.4.1.261). Catalysed by alpha-1,2-mannosyltransferase: 142518197.
12) From the substrate of step 1: Dolichyl phosphate => Dolichyl beta-D-glucosyl phosphate. UDP-glucose + Dolichyl phosphate <=> UDP + Dolichyl beta-D-glucosyl phosphate (R01005, EC 2.4.1.117). Catalysed by dolichyl-phosphate beta-glucosyltransferase: 142524626, 142533106, 142533115, 142533686, 142542265.
13) Dolichyl beta-D-glucosyl phosphate + (GlcNAc)2 (Man)9 (PP-Dol)1 => (Glc)1 (GlcNAc)2 (Man)9 (PP-Dol)1. Dolichyl D-glucosyl phosphate + G00007 <=> Dolichyl phosphate + G10598 (R06262, EC 2.4.1.267). Catalysed by alpha-1,3-glucosyltransferase: 142531529.
14) (Glc)1 (GlcNAc)2 (Man)9 (PP-Dol)1 => (Glc)2 (GlcNAc)2 (Man)9 (PP-Dol)1. Dolichyl D-glucosyl phosphate + G10598 <=> Dolichyl phosphate + G10599 (R06263, EC 2.4.1.265). Catalysed by alpha-1,3-glucosyltransferase: 142527580.
15) (Glc)2 (GlcNAc)2 (Man)9 (PP-Dol)1 => (Glc)3 (GlcNAc)2 (Man)9 (PP-Dol)1. Dolichyl D-glucosyl phosphate + G10599 <=> Dolichyl phosphate + G00008 (R06264, EC 2.4.1.256). Catalysed by alpha-1,2-glucosyltransferase: 142527060.

Further reactions
(GlcNAc)3 (Man)3 (Asn)1 => (GlcNAc)4 (Man)3 (Asn)1. UDP-N-acetyl-D-glucosamine + G00014 <=> UDP + G00015 (R05985, EC 2.4.1.143). Catalysed by alpha-1,6-mannosyl-glycoprotein beta-1,2-N-acetylglucosaminyltransferase: 142529433, 142530022.
(GlcNAc)4 (Man)3 (Asn)1 => (GlcNAc)5 (Man)3 (Asn)1. UDP-N-acetyl-D-glucosamine + G00015 <=> UDP + G00019 (R05986, EC 2.4.1.144). Catalysed by beta-1,4-mannosyl-glycoprotein beta-1,4-N-acetylglucosaminyltransferase: 142505420, 142520935, 142521641, 142522803, 142524577, 142533071, 142546151.
(Glc)3 (GlcNAc)2 (Man)9 (Asn)1 => (Glc)2 (GlcNAc)2 (Man)9 (Asn)1. H2O + G00009 <=> beta-D-Glucose + G00171 (R05979, EC 3.2.1.106). Catalysed by mannosyl-oligosaccharide glucosidase: 142524333.
(GlcNAc)2 (Man)9 (Asn)1 => (GlcNAc)2 (Man)8 (Asn)1. H2O + G00011 <=> D-Mannose + G10694 (R06722, EC 3.2.1.209). Catalysed by endoplasmic reticulum Man9GlcNAc2 1,2-alpha-mannosidase: 142522623.
(Glc)3 (GlcNAc)2 (Man)9 (PP-Dol)1 + Protein asparagine => Dolichyl diphosphate + (Glc)3 (GlcNAc)2 (Man)9 (Asn)1. Protein asparagine + G00008 <=> Dolichyl diphosphate + G00009 (R05976, EC 2.4.99.18). Catalysed by dolichyl-diphosphooligosaccharide---protein glycosyltransferase: 142540066, 142542279, 142549438, 142556196; dolichyl-diphosphooligosaccharide---protein glycosyltransferase subunit DDOST/WBP1: 142547053, 142549606; oligosaccharyltransferase complex subunit OSTC: 142527726.
Dolichol => Dolichyl phosphate. CTP + Dolichol <=> CDP + Dolichyl phosphate (R01018, EC 2.7.1.108). Catalysed by dolichol kinase: 142539193.
GDP-mannose + Dolichyl phosphate => Dolichyl phosphate D-mannose. GDP-mannose + Dolichyl phosphate <=> GDP + Dolichyl phosphate D-mannose (R01009, EC 2.4.1.83). Catalysed by dolichol-phosphate mannosyltransferase: 142543616, 142555370; dolichol phosphate-mannose biosynthesis regulatory protein: 142518207; dolichol-phosphate mannosyltransferase subunit 3: 142522486.
(GlcNAc)2 (Man)5 (Asn)1 => (GlcNAc)3 (Man)5 (Asn)1. UDP-N-acetyl-D-glucosamine + G00012 <=> UDP + G00013 (R05983, EC 2.4.1.101). Catalysed by alpha-1,3-mannosyl-glycoprotein beta-1,2-N-acetylglucosaminyltransferase: 142518702, 142527286.
Dolichyl diphosphate => Dolichyl phosphate. Dolichyl diphosphate + H2O <=> Dolichyl phosphate + Orthophosphate (R01004, EC 3.6.1.43). Catalysed by dolichyldiphosphatase: 142546338.
Polyprenol => Dolichol. Dolichol + NADP+ <=> Polyprenol + NADPH + H+ (R12299, EC 1.3.1.94). Catalysed by 3-oxo-5-alpha-steroid 4-dehydrogenase 3 / polyprenol reductase: 142505896, 142544872.
ditrans,polycis-Polyprenal => Dolichal. Dolichal + NADP+ <=> ditrans,polycis-Polyprenal + NADPH + H+ (R13444, EC 1.3.1.94). Catalysed by 3-oxo-5-alpha-steroid 4-dehydrogenase 3 / polyprenol reductase: 142505896, 142544872.

Modules complete in this genome
N-glycan precursor biosynthesis (M00055)
N-glycosylation by oligosaccharyltransferase (M00072)
